# Cell cycle organisation > mitosis and meiosis > meiotic recombination > meiotic initiation > chromosome axis protein (ASY3)

Organism: Tripterygium wilfordii
Source: MapMan bin assignment (PLAZA 5.0)

Genes assigned to this bin (2):
- TWI14G0253
- TWI23G0760

Identifier: 13.3.5.1.5
Parent bin: Cell cycle organisation > mitosis and meiosis > meiotic recombination > meiotic initiation
